# Pentose phosphate pathway - Mycolicibacterium brumae
KEGG pathway mbrm00030
Organism: Mycolicibacterium brumae (Prokaryotes > Bacteria > Actinomycetota > Mycolicibacterium)
Derived from the reference map by orthology, which does not show that the pathway is active here.
Only part of this genome's gene assignments is listed here.
Class: Metabolism > Carbohydrate metabolism

The pentose phosphate pathway is a process of glucose turnover that produces NADPH as reducing equivalents and pentoses as essential parts of nucleotides. There are two different phases in the pathway. One is irreversible oxidative phase in which glucose-6P is converted to ribulose-5P by oxidative decarboxylation, and NADPH is generated. The other is reversible non-oxidative phase in which phosphorylated sugars are interconverted to generate xylulose-5P, ribulose-5P, and ribose-5P. Phosphoribosyl pyrophosphate (PRPP) formed from ribose-5P is an activated compound used in the biosynthesis of histidine and purine/pyrimidine nucleotides. This pathway map also shows the Entner-Doudoroff pathway where 6-P-gluconate is dehydrated and then cleaved into pyruvate and glyceraldehyde-3P.

Pentose phosphate pathway, oxidative phase, glucose-6P => ribulose-5P (module M00006, complete in this genome):
1. beta-D-Glucose 6-phosphate => D-Glucono-1,5-lactone 6-phosphate. beta-D-Glucose 6-phosphate + NADP+ <=> D-Glucono-1,5-lactone 6-phosphate + NADPH + H+ (R02736, EC 1.1.1.363, 1.1.1.49). Catalysed by glucose-6-phosphate 1-dehydrogenase: zwf (L2Z93_001746), zwf (L2Z93_002154). Alternatively: beta-D-Glucose 6-phosphate + NAD+ <=> D-Glucono-1,5-lactone 6-phosphate + NADH + H+ (R10907, EC 1.1.1.363). Catalysed by glucose-6-phosphate 1-dehydrogenase: zwf.
2. D-Glucono-1,5-lactone 6-phosphate => 6-Phospho-D-gluconate. D-Glucono-1,5-lactone 6-phosphate + H2O <=> 6-Phospho-D-gluconate (R02035, EC 3.1.1.31). Catalysed by 6-phosphogluconolactonase: pgl (L2Z93_002156).
3. 6-Phospho-D-gluconate => D-Ribulose 5-phosphate. 6-Phospho-D-gluconate + NADP+ <=> D-Ribulose 5-phosphate + CO2 + NADPH + H+ (R01528, EC 1.1.1.44). Catalysed by 6-phosphogluconate dehydrogenase: gndA (L2Z93_003321). Alternatively: 6-Phospho-D-gluconate + NAD+ <=> D-Ribulose 5-phosphate + CO2 + NADH + H+ (R10221, EC 1.1.1.343). Catalysed by 6-phosphogluconate dehydrogenase: gndA.

Pentose phosphate pathway, non-oxidative phase, fructose-6P => ribose-5P (module M00007, complete in this genome):
1. D-Fructose 6-phosphate + D-Glyceraldehyde 3-phosphate <=> D-Erythrose 4-phosphate + D-Xylulose 5-phosphate. Reaction R01067.
2. D-Erythrose 4-phosphate + D-Fructose 6-phosphate <=> Sedoheptulose 7-phosphate + D-Glyceraldehyde 3-phosphate. Sedoheptulose 7-phosphate + D-Glyceraldehyde 3-phosphate <=> D-Erythrose 4-phosphate + D-Fructose 6-phosphate (R08575, EC 2.2.1.2). Catalysed by transaldolase: tal (L2Z93_002153).
3. Sedoheptulose 7-phosphate + D-Glyceraldehyde 3-phosphate <=> D-Ribose 5-phosphate + D-Xylulose 5-phosphate. Reaction R01641.
4. D-Xylulose 5-phosphate <=> D-Ribulose 5-phosphate. D-Ribulose 5-phosphate <=> D-Xylulose 5-phosphate (R01529, EC 5.1.3.1). Catalysed by ribulose-phosphate 3-epimerase: rpe (L2Z93_002177).
5. D-Ribulose 5-phosphate <=> D-Ribose 5-phosphate. D-Ribose 5-phosphate <=> D-Ribulose 5-phosphate (R01056, EC 5.3.1.6). Catalysed by ribose 5-phosphate isomerase B: L2Z93_002538.

Pentose phosphate pathway (Pentose phosphate cycle) (module M00004, partly present):
1. beta-D-Glucose 6-phosphate => D-Glucono-1,5-lactone 6-phosphate. Reaction R02736 (zwf), as in step 1 of module M00006. Alternatively: Reaction R10907 (zwf), as in step 1 of module M00006.
2. D-Glucono-1,5-lactone 6-phosphate => 6-Phospho-D-gluconate. Reaction R02035 (pgl), as in step 2 of module M00006.
3. 6-Phospho-D-gluconate => D-Ribulose 5-phosphate. Reaction R01528 (gndA), as in step 3 of module M00006. Alternatively: Reaction R10221 (gndA), as in step 3 of module M00006.
4. D-Ribulose 5-phosphate <=> D-Xylulose 5-phosphate. Reaction R01529 (rpe), as in step 4 of module M00007.
5. From the product of step 3: D-Ribulose 5-phosphate <=> D-Ribose 5-phosphate. Reaction R01056 (L2Z93_002538), as in step 5 of module M00007.
6. D-Ribose 5-phosphate + D-Xylulose 5-phosphate <=> Sedoheptulose 7-phosphate + D-Glyceraldehyde 3-phosphate. Reaction R01641.
7. Sedoheptulose 7-phosphate + D-Glyceraldehyde 3-phosphate <=> D-Erythrose 4-phosphate + D-Fructose 6-phosphate. Reaction R08575 (tal), as in step 2 of module M00007.
8. D-Erythrose 4-phosphate + D-Xylulose 5-phosphate <=> D-Fructose 6-phosphate + D-Glyceraldehyde 3-phosphate. Reaction R01067.
9. D-Fructose 6-phosphate <=> alpha-D-Glucose 6-phosphate. alpha-D-Glucose 6-phosphate <=> D-Fructose 6-phosphate (R13199, EC 5.3.1.9). Catalysed by glucose-6-phosphate isomerase: pgi (L2Z93_000661).
10. alpha-D-Glucose 6-phosphate <=> beta-D-Glucose 6-phosphate (R02739, EC 5.3.1.9). Catalysed by glucose-6-phosphate isomerase: pgi.

Formaldehyde assimilation, ribulose monophosphate pathway (module M00345, partly present):
1. D-Ribulose 5-phosphate + Formaldehyde <=> D-arabino-Hex-3-ulose 6-phosphate. Reaction R05338.
2. D-arabino-Hex-3-ulose 6-phosphate <=> D-Fructose 6-phosphate. Reaction R05339.
3. D-Fructose 6-phosphate => D-Fructose 1,6-bisphosphate. ATP + D-Fructose 6-phosphate <=> ADP + D-Fructose 1,6-bisphosphate (R00756, EC 2.7.1.11). Catalysed by 6-phosphofructokinase 1: L2Z93_001873.
4. D-Fructose 1,6-bisphosphate <=> D-Glyceraldehyde 3-phosphate. D-Fructose 1,6-bisphosphate <=> Glycerone phosphate + D-Glyceraldehyde 3-phosphate (R01068, EC 4.1.2.13). Catalysed by fructose-bisphosphate aldolase, class II: fbaA (L2Z93_003502).

Further reactions:
D-Fructose 1,6-bisphosphate => D-Fructose 6-phosphate. D-Fructose 1,6-bisphosphate + H2O <=> D-Fructose 6-phosphate + Orthophosphate (R00762, EC 3.1.3.11). Catalysed by fructose-1,6-bisphosphatase II: glpX (L2Z93_000811).
alpha-D-Glucose 6-phosphate <=> beta-D-Fructose 6-phosphate (R02740, EC 5.3.1.9). Catalysed by glucose-6-phosphate isomerase: pgi.
alpha-D-Ribose 1-phosphate <=> D-Ribose 5-phosphate (R01057, EC 5.4.2.2). Catalysed by phosphoglucomutase: pgm (L2Z93_002697).
2-Deoxy-D-ribose 5-phosphate <=> D-Glyceraldehyde 3-phosphate. 2-Deoxy-D-ribose 5-phosphate <=> D-Glyceraldehyde 3-phosphate + Acetaldehyde (R01066, EC 4.1.2.4). Catalysed by deoxyribose-phosphate aldolase: deoC (L2Z93_001879).

Modules complete in this genome:
Pentose phosphate pathway, oxidative phase, glucose-6P => ribulose-5P (M00006)
Pentose phosphate pathway, non-oxidative phase, fructose-6P => ribose-5P (M00007)
